MapMan bin: Protein biosynthesis > organelle machinery > mitochondrial ribosome biogenesis > large ribosomal subunit proteome > component uL24m
Species: Solanum lycopersicum
Database: MapMan bin assignment (MapMan store resource 539)
Identifier: 17.6.1.2.22
Parent bin: Protein biosynthesis > organelle machinery > mitochondrial ribosome biogenesis > large ribosomal subunit proteome

Genes assigned to this bin (1):
- LOC101268212 (uncharacterized LOC101268212)
